# Cellular respiration > oxidative phosphorylation > ATP synthase complex > peripheral MF1 subcomplex > subunit beta

Organism: Coffea canephora
Source: MapMan bin assignment (PLAZA 5.0)

Genes assigned to this bin (2):
- Cc07_g08400
- Cc11_g09180

Identifier: 2.4.6.2.2
Parent bin: Cellular respiration > oxidative phosphorylation > ATP synthase complex > peripheral MF1 subcomplex
